Nitrogen metabolism - Pseudodesulfovibrio sediminis
KEGG pathway psef00910
Organism: Pseudodesulfovibrio sediminis (Prokaryotes > Bacteria > Thermodesulfobacteriota > Pseudodesulfovibrio)
The steps and any description are KEGG's general ones. This genome's genes are matched to them by orthology.
Class: Metabolism > Energy metabolism

The biological process of the nitrogen cycle is a complex interplay among different microorganisms catalyzing different reactions, where nitrogen is found in various oxidation states ranging from +5 in nitrate to -3 in ammonia. The core nitrogen cycle involves four reduction pathways and two oxidation pathways. Nitrogen fixation is the process of reducing atmospheric molecular nitrogen to ammonia, a biologically useful reduced form incorporated into amino acids and other vital compounds. The ability of fixing atmospheric nitrogen by the nitrogenase enzyme complex is present in restricted prokaryotes (diazotrophs). The other reduction pathways are assimilatory nitrate reduction and dissimilatory nitrate reduction both for conversion to ammonia, and denitrification. Denitrification is a respiration in which nitrate or nitrite is reduced as a terminal electron acceptor under low oxygen or anoxic conditions, producing gaseous nitrogen compounds (N2, NO and N2O) to the atmosphere. The two oxidation pathways are nitrification and anaerobic ammonium oxidation (anammox). Nitrification is the oxidation of ammonia (NH3) with oxygen into nitrite followed by the oxidation of nitrite into nitrate. The first step is performed by ammonia-oxidizing microorganisms (e.g., Nitrosomonas and Nitrosococcus) and the second step by nitrite-oxidizing microorganisms (e.g., Nitrobacter). Anammox is a biochemical process of oxidizing ammonium (NH4+) into dinitrogen gas (N2) using nitrite as an electron acceptor. It occurs in the anammoxosome, a membrane bound compartment inside the cytoplasm, of anammox bacteria (e.g., Planctomycetes).

Reactions:
  Nitrogen => Ammonia. 16 ATP + Nitrogen + 8 Reduced ferredoxin + 8 H+ + 16 H2O <=> 16 Orthophosphate + 16 ADP + 8 Oxidized ferredoxin + 2 Ammonia + Hydrogen (R05185, EC 1.18.6.1). Catalysed by nitrogenase molybdenum-iron protein alpha chain: nifD (PSDVSF_12590); nitrogenase iron protein NifH: nifH (PSDVSF_12620); nitrogenase molybdenum-iron protein beta chain: nifK (PSDVSF_12580).
  Hydroxylamine => Nitrite. Hydroxylamine + H2O + 4 Ferricytochrome c <=> Nitrite + 4 Ferrocytochrome c + 5 H+ (R10164, EC 1.7.2.6). Catalysed by hydroxylamine dehydrogenase: PSDVSF_14970.
  Ammonia => L-Glutamine. ATP + L-Glutamate + Ammonia <=> ADP + Orthophosphate + L-Glutamine (R00253, EC 6.3.1.2). Catalysed by glutamine synthetase: glnA (PSDVSF_23370), glnN (PSDVSF_28380).
  L-Glutamate <=> Ammonia. L-Glutamate + NAD+ + H2O <=> 2-Oxoglutarate + Ammonia + NADH + H+ (R00243, EC 1.4.1.2). Catalysed by glutamate dehydrogenase: PSDVSF_09320.
  L-Glutamate <=> Ammonia. L-Glutamate + NADP+ + H2O <=> 2-Oxoglutarate + Ammonia + NADPH + H+ (R00248, EC 1.4.1.13). Catalysed by glutamate synthase (NADPH) large chain: PSDVSF_07600; glutamate synthase (NADPH) small chain: PSDVSF_24960.
  L-Glutamine => L-Glutamate. 2 L-Glutamate + NADP+ <=> L-Glutamine + 2-Oxoglutarate + NADPH + H+ (R00114, EC 1.4.1.13). Catalysed by glutamate synthase (NADPH) large chain: PSDVSF_07600; glutamate synthase (NADPH) small chain: PSDVSF_24960.
  CO2 => HCO3-. HCO3- + H+ <=> CO2 + H2O (R10092, EC 4.2.1.1). Catalysed by carbonic anhydrase: can-2 (PSDVSF_28110).
  Hydroxylamine => Ammonia. Ammonia + NAD+ + H2O <=> Hydroxylamine + NADH + H+ (R00143, EC 1.7.99.1). Catalysed by hydroxylamine reductase: PSDVSF_21880.
  2-Nitropropane => Nitrite. Ethylnitronate + Oxygen + Reduced FMN <=> Acetaldehyde + Nitrite + FMN + H2O (R00025, EC 1.13.12.16). Catalysed by nitronate monooxygenase: PSDVSF_01720.

Modules complete in this genome:
  Nitrogen fixation, nitrogen => ammonia (M00175)
